Solute transport > channels > AMT family
Zea mays, MapMan bin assignment (PLAZA 5.0)

Identifier: 24.3.4
Parent bin: Solute transport > channels
Child terms with annotated genes: Solute transport > channels > AMT family > ammonium transporter (AMT1) (2); Solute transport > channels > AMT family > ammonium transporter (AMT2/3) (5)

Solute transport > channels > AMT family > ammonium transporter (AMT1) (2):
LOC100191554, LOC100273369

Solute transport > channels > AMT family > ammonium transporter (AMT2/3) (5):
LOC100279304, LOC110991263, LOC123653338, LOC103625883, LOC100304410
